Agmatine biosynthesis in Methylococcus capsulatus str. Bath

Class: Amine and polyamine biosynthesis. Proteins placed by automatic annotation (unreviewed entries).

Sub-pathway: agmatine from L-arginine
Step 1 of 1: arginine decarboxylase (EC 4.1.1.19). Genes: speA (MCA2047, Q606H0)
  L-arginine + H(+) = agmatine + CO2 [RHEA:17641]
